# Protein modification > glycosylation > N-linked glycosylation > dolichol-phosphate-linked oligosaccharide precursor assembly > ALG13-ALG14 UDP-N-acetylglucosamine transferase heterodimer

Organism: Olea europaea
Source: MapMan bin assignment (PLAZA 5.0)

Protein modification > glycosylation > N-linked glycosylation > dolichol-phosphate-linked oligosaccharide precursor assembly > ALG13-ALG14 UDP-N-acetylglucosamine transferase heterodimer > catalytic component ALG13 (1):
- Oeu045484.1

Protein modification > glycosylation > N-linked glycosylation > dolichol-phosphate-linked oligosaccharide precursor assembly > ALG13-ALG14 UDP-N-acetylglucosamine transferase heterodimer > membrane-anchor component ALG14 (2):
- Oeu052385.1
- Oeu040958.1

Identifier: 18.1.1.4.2
Parent bin: Protein modification > glycosylation > N-linked glycosylation > dolichol-phosphate-linked oligosaccharide precursor assembly
Child terms with annotated genes: Protein modification > glycosylation > N-linked glycosylation > dolichol-phosphate-linked oligosaccharide precursor assembly > ALG13-ALG14 UDP-N-acetylglucosamine transferase heterodimer > catalytic component ALG13 (1); Protein modification > glycosylation > N-linked glycosylation > dolichol-phosphate-linked oligosaccharide precursor assembly > ALG13-ALG14 UDP-N-acetylglucosamine transferase heterodimer > membrane-anchor component ALG14 (2)
